LPS O-antigen biosynthesis in Marisediminitalea lipolytica

Class: Bacterial outer membrane biogenesis. Proteins placed by automatic annotation (unreviewed entries).

Member: dTDP-4-dehydrorhamnose reductase (EC 1.1.1.133). Genes: BFC17_17525 (A0A1E8FEQ8)
  dTDP-beta-L-rhamnose + NADP(+) = dTDP-4-dehydro-beta-L-rhamnose + NADPH + H(+) [RHEA:21796]
Member: UDP-N-acetylglucosamine--undecaprenyl-phosphate N-acetylglucosaminephosphotransferase (EC 2.7.8.33). Genes: wecA (BFC17_05380, A0A1E8F9Y1)
  di-trans,octa-cis-undecaprenyl phosphate + UDP-N-acetyl-alpha-D-glucosamine = N-acetyl-alpha-D-glucosaminyl-di-trans,octa-cis-undecaprenyl diphosphate + UMP [RHEA:28090]
